Thiamine metabolism in Cloacibacterium normanense DSM 15886
Subsystem of AGORA2 Cloacibacterium normanense DSM 15886, a genome-scale metabolic model of Cloacibacterium normanense DSM 15886, version 2.01. It holds 3 reactions and 4 genes.

1. thiazole phosphate synthesis (THZPSN)
   ATP + L-cysteine + 1-deoxy-D-xylulose 5-phosphate + L-tyrosine => 4-Hydroxy-benzyl alcohol + 4-Methyl-5-(2-phosphoethyl)-thiazole + L-alanine + AMP + CO2 + H2O + H+ + Diphosphate  (cytosol)
   Genes: unknown genes and BLT24_RS08720
   MetaNetX MNXR69971

2. Thiamin Pyrophosphokinase (Ec 2.7.6.2) (TMDPK)
   ATP + Thiamin => AMP + H+ + Thiamine diphosphate  (cytosol)
   Genes: BLT24_RS07575
   KEGG R00619; MetaNetX MNXR104886

3. thiamine-phosphate kinase (TMPK), EC 2.7.4.16
   ATP + Thiamin monophosphate => ADP + Thiamine diphosphate  (cytosol)
   Genes: BLT24_RS02585 or BLT24_RS02590